CTP biosynthesis via de novo pathway in Ferrovum myxofaciens

Class: Pyrimidine metabolism. Proteins placed by automatic annotation (unreviewed entries).

Sub-pathway: UDP from UMP (UMPK route)
Step 1 of 1: UMP kinase (EC 2.7.4.22). Genes: pyrH (FEMY_09790, A0A859A8I8)
  UMP + ATP = UDP + ADP [RHEA:24400]

Sub-pathway: CTP from UDP
Step 2 of 2: CTP synthase (glutamine hydrolyzing) (EC 6.3.4.2). Genes: pyrG (FEMY_08730, A0A8F3DU47)
  UTP + L-glutamine + ATP + H2O = CTP + L-glutamate + ADP + phosphate + 2 H(+) [RHEA:26426]
  UTP + NH4(+) + ATP = CTP + ADP + phosphate + 2 H(+) [RHEA:16597]
  L-glutamine + H2O = L-glutamate + NH4(+) [RHEA:15889]
